RNA processing > organelle machinery > ribonuclease activities > endoribonuclease (MNU)
Elaeis guineensis, MapMan bin assignment (PLAZA 5.0)

Identifier: 16.11.1.7
Parent bin: RNA processing > organelle machinery > ribonuclease activities

Genes assigned to this bin (1):
- p5.00_sc06505_p0001
